Organism: Segatella baroniae B14. Proteins placed by automatic annotation (unreviewed entries).

Sub-pathway: L-serine from 3-phospho-D-glycerate
Step 2 of 3: phosphoserine transaminase (EC 2.6.1.52). Genes: serC (PBR_1995, D8DWG2)
  O-phospho-L-serine + 2-oxoglutarate = 3-phosphooxypyruvate + L-glutamate [RHEA:14329]
  4-(phosphooxy)-L-threonine + 2-oxoglutarate = (R)-3-hydroxy-2-oxo-4-phosphooxybutanoate + L-glutamate [RHEA:16573]
Step 3 of 3: phosphoserine phosphatase (EC 3.1.3.3). Genes: serB (PBR_1518, D8DTT3)
  O-phospho-L-serine + H2O = L-serine + phosphate [RHEA:21208]
  O-phospho-D-serine + H2O = D-serine + phosphate [RHEA:24873]

Pathway: L-serine biosynthesis (amino-acid biosynthesis) in Segatella baroniae B14.
